61621 (GEMsforTrophicLevels): Pyruvate metabolism
Organism: Rhinopithecus bieti
34 reactions and 50 genes.

1. HMR_1568, EC 1.2.1.4, 1.2.1.5
   acetaldehyde + H2O + NAD+ => acetate + 2 H+ + NADH  (cytosol)
   Genes: ALDH1A3 or LOC108518605 or ALDH3B1 or ALDH3A1
   Evidence: PMID 11790142, 2060039, 2549038, 4387261, 8155713, 8328987

2. HMR_4087, EC 1.1.1.38, 1.1.1.39
   malate + NAD+ => CO2 + NADH + pyruvate  (mitochondria)
   Genes: ME2 or ME3
   Evidence: PMID 15989682, 16171388, 4407365, 4778267, 7757881, 8106447

3. HMR_4143, EC 6.4.1.1
   ATP + HCO3- + pyruvate => ADP + H+ + OAA + Pi  (mitochondria)
   Genes: PC
   Evidence: PMID 12437512, 7918683

4. HMR_4103, EC 4.1.1.32
   GTP + OAA => CO2 + GDP + PEP  (mitochondria)
   Genes: PCK2
   Evidence: PMID 11851336, 14505680, 728402, 8325643, 8645161

5. HMR_4280, EC 1.1.1.27
   H+ + NADH + pyruvate <=> L-lactate + NAD+  (mitochondria)
   Genes: LDHA or LDHB or ENSRBIG00000027096 or UEVLD or LDHAL6A or LDHC
   Evidence: PMID 12042361, 17045662, 7449128, 9927705, 18253497

6. HMR_4089, EC 1.1.1.38, 1.1.1.40
   malate + NADP+ => CO2 + NADPH + pyruvate  (cytosol)
   Genes: ME1 or RWDD2A
   Evidence: PMID 15989682, 16171388, 1935931, 4407365, 4778267, 7757881, 8106447

7. HMR_8512, EC 1.1.2.4
   D-lactate + NAD+ <=> H+ + NADH + pyruvate  (cytosol)
   Genes: LDHD

8. HMR_4091, EC 1.1.1.38, 1.1.1.40
   malate + NADP+ => CO2 + NADPH + pyruvate  (mitochondria)
   Genes: ME2 or ME3
   Evidence: PMID 15989682, 16171388, 1935931, 4407365, 4778267, 7757881, 8106447

9. HMR_4093, EC 3.1.2.1
   acetyl-CoA + H2O => acetate + CoA + H+  (cytosol)
   Genes: ACOT12
   Evidence: PMID 11322891, 12545200, 16951743, 34392, 6151837, 7696329

10. HMR_4095, EC 3.1.2.1
   acetyl-CoA + H2O => acetate + CoA + H+  (mitochondria)
   Genes: ACOT12
   Evidence: PMID 11322891, 12545200, 16951743, 34392, 6151837, 7696329

11. HMR_4101, EC 4.1.1.32
   GTP + OAA => CO2 + GDP + PEP  (cytosol)
   Genes: PCK1
   Evidence: PMID 11851336, 14505680, 728402, 8325643, 8645161

12. HMR_4193, EC 2.7.1.40
   CDP + H+ + PEP => CTP + pyruvate  (cytosol)
   Genes: PKLR or PKM
   Evidence: PMID 1009117, 7154942

13. HMR_8498
   acetone + H+ + NADPH + O2 => H2O + hydroxyacetone + NADP+  (cytosol)
   Genes: CYP2E1

14. HMR_8499
   H+ + hydroxyacetone + NADPH + O2 => 2 H2O + methylglyoxal + NADP+  (cytosol)
   Genes: CYP2E1

15. HMR_3853, EC 4.4.1.5
   GSH + methylglyoxal => (R)-S-lactoylglutathione  (cytosol)
   Genes: GLO1 or GLOD4

16. HMR_3857, EC 3.1.2.6
   (R)-S-lactoylglutathione + H2O => D-lactate + GSH + H+  (cytosol)
   Genes: HAGHL or HAGH

17. (R)-Lactate:Ferricytochrome-C 2-Oxidoreductase (HMR_3859), EC 1.1.2.4
   D-lactate [cytosol] + 2 ferricytochrome C [mitochondria] => 2 ferrocytochrome C [mitochondria] + 2 H+ [cytosol] + pyruvate [cytosol]
   Genes: CYB5D1 or LDHD

18. HMR_8502, EC 1.1.1.1
   (R)-S-lactoylglutathione + H+ + NADH <=> D-lactaldehyde + GSH + NAD+  (cytosol)
   Genes: ADH6 or ENSRBIG00000035994 or ADHFE1 or ADH4 or ADH5

19. HMR_8504, EC 1.2.1.3
   D-lactaldehyde + H2O + NAD+ => D-lactate + 2 H+ + NADH  (cytosol)
   Genes: ALDH1B1 or ALDH2 or ALDH3A2 or ALDH9A1 or ALDH7A1 or ENSRBIG00000039590

20. HMR_8509, EC 1.1.1.21, 1.1.1.2
   D-lactaldehyde + H+ + NADPH => NADP+ + propane-1,2-diol  (cytosol)
   Genes: LOC108520216 or AKR1B1 or LOC108515263 or LOC108520487

21. HMR_8507
   NAD+ + propane-1,2-diol => D-lactaldehyde + H+ + NADH  (cytosol)
   Genes: ADH6 or PTGR3 or ENSRBIG00000035994 or ADHFE1 or ADH4 or ADH5

22. HMR_8508
   NAD+ + propane-1,2-diol => H+ + lactaldehyde + NADH  (cytosol)
   Genes: ADH6 or PTGR3 or ENSRBIG00000035994 or ADHFE1 or ADH4 or ADH5

23. Propane-1, 2-Diol:NAD+ 1-Oxidoreductase (HMR_3855), EC 1.1.1.21
   H+ + lactaldehyde + NADPH => NADP+ + propane-1,2-diol  (cytosol)
   Genes: AKR1B1 or AKR1B10

24. HMR_8503, EC 1.2.1.4, 1.2.1.5
   H2O + lactaldehyde + NAD+ => 2 H+ + L-lactate + NADH  (cytosol)
   Genes: ALDH1A3 or ALDH3A2 or LOC108518605 or ALDH3B1 or ALDH9A1 or ALDH7A1 or ALDH3A1 or ENSRBIG00000039590

25. HMR_8514, EC 1.1.2.4
   2 ferricytochrome C [mitochondria] + L-lactate [cytosol] => 2 ferrocytochrome C [mitochondria] + 2 H+ [cytosol] + pyruvate [cytosol]
   Genes: CYB5D1 or LDHD

26. HMR_3854, EC 1.1.1.21
   H+ + methylglyoxal + NADH => lactaldehyde + NAD+  (cytosol)
   Genes: AKR1B1 or AKR1B10

27. HMR_8497, EC 1.1.1.21, 1.1.1.2
   H+ + methylglyoxal + NADPH => hydroxyacetone + NADP+  (cytosol)
   Genes: LOC108520216 or AKR1B1 or LOC108515263 or LOC108520487

28. HMR_8500, EC 1.1.1.21, 1.1.1.2
   H+ + hydroxyacetone + NADPH => NADP+ + propane-1,2-diol  (cytosol)
   Genes: LOC108520216 or AKR1B1 or LOC108515263 or LOC108520487

29. HMR_8501, EC 1.1.1.79, 1.1.1.81
   H+ + methylglyoxal + NADPH => D-lactaldehyde + NADP+  (cytosol)
   Genes: GRHPR

30. HMR_8506, EC 1.2.1.3
   H2O + lactaldehyde + NAD+ => 2 H+ + L-lactate + NADH  (mitochondria)
   Genes: ALDH1B1 or ALDH2 or ALDH3A2 or ALDH9A1 or ALDH7A1 or ENSRBIG00000039590

31. HMR_8511, EC 3.1.2.6
   (R)-S-lactoylglutathione + H2O => D-lactate + GSH + H+  (mitochondria)
   Genes: HAGHL or HAGH

32. HMR_8516
   DHAP => methylglyoxal + Pi  (cytosol)
   Genes: AUH

33. HMR_8517, EC 4.2.3.3
   GAP => methylglyoxal + Pi  (cytosol)

34. Lactaldehyde Dehydrogenase, Mitochondrial (LCADi_Dm), EC 1.2.1.3
   H2O + NAD+ + D-lactaldehyde => D-lactate + 2 H+ + NADH  (mitochondria)
   Genes: ALDH18A1 or ALDH1B1 or ALDH4A1 or ALDH2 or ALDH6A1 or ALDH5A1
   Evidence: PMID 15987839, 2296157, 6487654